MapMan bin: Cell wall organisation > cutin and suberin > alkyl-hydrocinnamate biosynthesis
Species: Sequoiadendron giganteum
Database: MapMan bin assignment (PLAZA 5.0)
Identifier: 21.9.2
Parent bin: Cell wall organisation > cutin and suberin
Child terms with annotated genes: Cell wall organisation > cutin and suberin > alkyl-hydrocinnamate biosynthesis > feruroyl-coenzyme A transferase (2)

Cell wall organisation > cutin and suberin > alkyl-hydrocinnamate biosynthesis > feruroyl-coenzyme A transferase (2):
SEGI_31016, SEGI_19396
